Coenzyme A biosynthesis in Pseudomonas putida KT2440

Class: Cofactor biosynthesis. Proteins placed by automatic annotation (unreviewed entries).

Sub-pathway: CoA from (R)-pantothenate
Step 3 of 5: phosphopantothenoylcysteine decarboxylase (EC 4.1.1.36); phosphopantothenate--cysteine ligase (CTP) (EC 6.3.2.5). Genes: dfp (PP_5285, Q88C96)
  N-[(R)-4-phosphopantothenoyl]-L-cysteine + H(+) = (R)-4'-phosphopantetheine + CO2 [RHEA:16793]
  (R)-4'-phosphopantothenate + L-cysteine + CTP = N-[(R)-4-phosphopantothenoyl]-L-cysteine + CMP + diphosphate + H(+) [RHEA:19397]
